# RNA processing > RNA decay > deadenylation-dependent mechanism > mRNA deadenylation > CCR4-NOT complex > NOT1 component

Organism: Cyanidioschyzon merolae
Source: MapMan bin assignment (Mercator4 X4, Ensembl Plants 39)

Genes assigned to this bin (1):
- CYME_CMF162C (similar to general negative regulator of transcription cdc39)

Identifier: 16.8.3.1.2.3
Parent bin: RNA processing > RNA decay > deadenylation-dependent mechanism > mRNA deadenylation > CCR4-NOT complex
